Beta-alanine biosynthesis I

Organism: Lupinus angustifolius
Source: Plant Reactome R-LAN-1119567; GO: beta-alanine biosynthetic process (GO:0019483)

Inferred computationally, by protein orthology, from the curated rice pathway; names of forms and residue numbers follow that pathway's proteins.

Part of: Amino acid biosynthesis

Steps, following the curated links (steps without a link are placed after those that make their inputs):

(1) Conversion of spermidine to spermine
Reaction: SPM + H2O2 + 3-aminopropionaldehyde -> O2 + SPN + H2O
Location: cytosol
Catalysed by: Homologues of PAO1 [plasma membrane], spermine oxidase activity (EC 1.5.3.16)
Where:
  SPM = spermidine(3+)
  3-aminopropionaldehyde = 3-aminopropanal
  SPN = spermine(4+)
  Homologues of PAO1 = any of LOC109347423, LOC109327286, TanjilG_26096, LOC109355998, LOC109327042

(2) Conversion of spermine to spermidine
Reaction: SPN + O2 + H2O -> SPM + H2O2 + 3-aminopropionaldehyde
Location: cytosol
Catalysed by: LOC109347912 [plasma membrane], spermine oxidase activity (EC 1.5.3.16)

(3) Conversion of spermidine to 1,3-diaminopropane
Reaction: H2O + hydrogen acceptor + SPM -> hydrogen donor + 4-aminobutanal + 1,3-diaminopropane
Location: cytosol
Catalysed by: LOC109347912 [plasma membrane], obsolete spermidine oxidase (propane-1,3-diamine-forming) activity (EC 1.5.3.14)
Where:
  1,3-diaminopropane = trimethylenediamine
Leads to: step 4

(4) Conversion of 1,3-diaminopropane to 3-aminopropionaldehyde
Reaction: 1,3-diaminopropane + H2O + O2 -> 3-aminopropionaldehyde + NH3 + H2O2
Location: cytosol
Catalysed by: Homologues of Amine oxidase, primary methylamine oxidase activity (EC 1.4.3.21)
Where:
  Homologues of Amine oxidase = any of LOC109352951, LOC109355914
Leads to: step 5

(5) Conversion of 3-aminopropionaldehyde to beta-alanine
Reaction: 3-aminopropionaldehyde + NAD(P)+ + H2O -> b-Ala + NAD(P)H
Location: cytosol
Catalysed by: Aldehyde dehydrogenase, aldehyde dehydrogenase (NAD+) activity (EC 1.2.1.3)
Where:
  NAD(P)+ = any of NAD+, NADP+
  b-Ala = beta-alanine zwitterion
  NAD(P)H = any of NADH, NADPH
  Aldehyde dehydrogenase = any of LOC109326919, Homologues of Aldehyde dehydrogenase
  Homologues of Aldehyde dehydrogenase = any of LOC109357703, LOC109350163, LOC109351565
Leads on, in another pathway, to: Beta-alanine methylation (in Beta-alanine betaine biosynthesis); Beta-alanine betaine biosynthesis

Genes (12): LOC109326919, LOC109327042, LOC109327286, LOC109347423, LOC109347912, LOC109350163, LOC109351565, LOC109352951, LOC109355914, LOC109355998, LOC109357703, TanjilG_26096